Terpenoid backbone biosynthesis in Ovis aries
Subsystem of 9940 (GEMsforTrophicLevels), a genome-scale metabolic model of Ovis aries. It holds 17 reactions and 14 genes.

1. HMR_1573, EC 2.3.3.10
   acetoacetyl-CoA + acetyl-CoA + H2O → CoA + H+ + HMG-CoA  (mitochondria)
   Genes: HMGCS2
   Evidence: PMID 11479731, 11087424, 11108725, 1358203, 7893153

2. HMR_6901, EC 2.5.1.91
   farnesyl-PP + 7 isopentenyl-pPP → all-trans-decaprenyl-diphosphate + 7 PPi  (cytosol)
   Genes: PDSS1 or PDSS2

3. HMR_6903, EC 2.5.1.39
   4-hydroxybenzoate + all-trans-decaprenyl-diphosphate → 3-decaprenyl-4-hydroxybenzoate + PPi  (mitochondria)
   Genes: COQ2

4. HMR_6904, EC 1.14.13.-
   3-decaprenyl-4-hydroxybenzoate + H+ + NADPH + O2 → 3,4-dihydroxy-5-all-trans-decaprenylbenzoate + H2O + NADP+  (mitochondria)
   Genes: COQ6

5. HMR_6905, EC 2.1.1.114
   3,4-dihydroxy-5-all-trans-decaprenylbenzoate + SAM → 3-methoxy-4-hydroxy-5-all-trans-decaprenylbenzoate + H+ + SAH  (mitochondria)
   Genes: COQ3

6. HMR_6906, EC 4.1.1.-
   3-methoxy-4-hydroxy-5-all-trans-decaprenylbenzoate + H+ → 2-methoxy-6-(all-trans-decaprenyl)phenol + CO2  (mitochondria)

7. HMR 6907, EC 1.14.13.-
   2-methoxy-6-(all-trans-decaprenyl)phenol + H+ + NADPH + O2 → 2-methoxy-6-all trans-decaprenyl-2-methoxy-1,4-benzoquinol + H2O + NADP+  (mitochondria)
   Genes: COQ6

8. 2-Methoxy-6-Polyprenyl-1, 4-Benzoquinol Methylase, EC 2.1.1.201
   2-methoxy-6-all trans-decaprenyl-2-methoxy-1,4-benzoquinol + SAM → 6-methoxy-3-methyl-2-all-trans-decaprenyl-1,4-benzoquinol + H+ + SAH  (mitochondria)
   Genes: COQ5

9. HMR 6909, EC 1.14.-.-
   6-methoxy-3-methyl-2-all-trans-decaprenyl-1,4-benzoquinol + H+ + NADPH + O2 → 3-demethylubiquinol-10 + H2O + NADP+  (mitochondria)
   Genes: ENSOARG00020024705

10. 3-Demethylubiquinol 3-O-Methyltransferase, EC 2.1.1.64
   3-demethylubiquinol-10 + SAM → H+ + SAH + ubiquinol  (mitochondria)
   Genes: COQ3

11. HMR_7170, EC 1.8.3.5, 1.8.3.6
   farnesylcysteine + H2O + O2 → 2-trans,6-trans-farnesal + cysteine + H2O2  (cytosol)
   Genes: PCYOX1

12. HMR_7165
   [protein] + cysteine → [protein]-L-cysteine + H2O  (cytosol)

13. HMR_7166, EC 2.5.1.58
   [protein]-L-cysteine + farnesyl-PP → PPi + S-farnesyl-protein  (cytosol)
   Genes: (FNTB and FNTA) or FNTB

14. HMR_7167, EC 3.4.22.-
   H2O + S-farnesyl-protein → [protein C terminal]-S-farnesyl-L-cysteine + protein N terminal  (cytosol)
   Genes: ZMPSTE24

15. HMR_7168, EC 2.1.1.100
   [protein C terminal]-S-farnesyl-L-cysteine + SAM → [protein C terminal]-S-farnesyl-L-cysteine-methyl ester + SAH  (cytosol)
   Genes: ICMT

16. HMR_7169
   [protein C terminal]-S-farnesyl-L-cysteine-methyl ester + H2O → protein C terminal + S-[(2E,6E)-farnesyl]-L-cysteine methyl ester  (cytosol)

17. HMR_9722, EC 1.6.5.2
   H+ + NADH + phylloquinone → NAD+ + phylloquinol  (cytosol)
   Genes: NQO1